D-glucarate degradation in Gryllotalpicola protaetiae

Class: Carbohydrate acid metabolism. Proteins placed by automatic annotation (unreviewed entries).

Sub-pathway: 2,5-dioxopentanoate from D-glucarate
Step 2 of 2: 5-dehydro-4-deoxyglucarate dehydratase (EC 4.2.1.41). Genes: D7I44_02515 (A0A387BMT5)
  5-dehydro-4-deoxy-D-glucarate + H(+) = 2,5-dioxopentanoate + CO2 + H2O [RHEA:24608]
